DUMP biosynthesis in Pseudohoeflea suaedae

Class: Pyrimidine metabolism. Proteins placed by automatic annotation (unreviewed entries).

Sub-pathway: dUMP from dCTP (dUTP route)
Step 2 of 2: dUTP diphosphatase (EC 3.6.1.23). Genes: dut (E2A64_02670, A0A4R5PMD3)
  dUTP + H2O = dUMP + diphosphate + H(+) [RHEA:10248]
